Oxidative phosphorylation in Actinomycetospora succinea

Class: Energy metabolism. Proteins placed by automatic annotation (unreviewed entries).

Member: cytochrome-c oxidase (EC 7.1.1.9). Genes: EV188_104318 (A0A4R6VD00)
  4 Fe(II)-[cytochrome c] + O2 + 8 H(+)(in) = 4 Fe(III)-[cytochrome c] + 2 H2O + 4 H(+)(out) [RHEA:11436]
